Organism: Desulfoscipio gibsoniae DSM 7213, genome GCF_000233715.2 (Clostridia); 24 of 26 orthologous groups of one pathway present.

- AlaS, Alanyl-tRNA synthetase (COG0013; EC 6.1.1.7): DESGI_RS12810 (WP_006521813.1, 878 aa)
  tRNA(Ala) + L-alanine + ATP = L-alanyl-tRNA(Ala) + AMP + diphosphate
- AsnS, Aspartyl/asparaginyl-tRNA synthetase (COG0017; EC 6.1.1.22): DESGI_RS03550 (WP_006520952.1, 463 aa)
  tRNA(Asn) + L-asparagine + ATP = L-asparaginyl-tRNA(Asn) + AMP + diphosphate + H(+)
- ArgS, Arginyl-tRNA synthetase (COG0018; EC 6.1.1.19): DESGI_RS22050 (WP_041285812.1, 554 aa)
  tRNA(Arg) + L-arginine + ATP = L-arginyl-tRNA(Arg) + AMP + diphosphate
- AspS, Aspartyl-tRNA synthetase (COG0173; EC 6.1.1.12): DESGI_RS12865 (WP_006521827.1, 599 aa)
  tRNA(Asp) + L-aspartate + ATP = L-aspartyl-tRNA(Asp) + AMP + diphosphate
- CysS, Cysteinyl-tRNA synthetase (COG0215; EC 6.1.1.16): DESGI_RS01625 (WP_006522892.1, 485 aa)
  tRNA(Cys) + L-cysteine + ATP = L-cysteinyl-tRNA(Cys) + AMP + diphosphate
- GatA, Asp-tRNAAsn/Glu-tRNAGln amidotransferase A subunit or related amidase (COG0154; EC 6.3.5.7): DESGI_RS11720 (WP_006523113.1, 484 aa)
  L-glutamyl-tRNA(Gln) + L-glutamine + ATP + H2O = L-glutaminyl-tRNA(Gln) + L-glutamate + ADP + phosphate + H(+)
- GatB, Asp-tRNAAsn/Glu-tRNAGln amidotransferase B subunit (COG0064): DESGI_RS11715 (WP_006523112.1, 480 aa)
- GatC, Asp-tRNAAsn/Glu-tRNAGln amidotransferase C subunit (COG0721): DESGI_RS11725 (WP_006523114.1, 93 aa)
- GlyS, Glycyl-tRNA synthetase beta subunit (COG0751; EC 6.1.1.14): DESGI_RS06445 (WP_006522657.1, 697 aa)
  tRNA(Gly) + glycine + ATP = glycyl-tRNA(Gly) + AMP + diphosphate
- GlyQ, Glycyl-tRNA synthetase alpha subunit (COG0752; EC 6.1.1.14): DESGI_RS06440 (WP_006522656.1, 292 aa)
  tRNA(Gly) + glycine + ATP = glycyl-tRNA(Gly) + AMP + diphosphate
- HisS, Histidyl-tRNA synthetase (COG0124; EC 6.1.1.21): DESGI_RS12870 (WP_006521828.1, 416 aa)
  tRNA(His) + L-histidine + ATP = L-histidyl-tRNA(His) + AMP + diphosphate + H(+)
- IleS, Isoleucyl-tRNA synthetase (COG0060; EC 6.1.1.5): DESGI_RS17170 (WP_006520328.1, 933 aa)
  tRNA(Ile) + L-isoleucine + ATP = L-isoleucyl-tRNA(Ile) + AMP + diphosphate
- LeuS, Leucyl-tRNA synthetase (COG0495; EC 6.1.1.4): DESGI_RS15975 (WP_006523369.1, 829 aa)
  tRNA(Leu) + L-leucine + ATP = L-leucyl-tRNA(Leu) + AMP + diphosphate
- LysU, Lysyl-tRNA synthetase (class II) (COG1190; EC 6.1.1.6): DESGI_RS01525 (WP_006522909.1, 503 aa)
  tRNA(Lys) + L-lysine + ATP = L-lysyl-tRNA(Lys) + AMP + diphosphate
- MetG, Methionyl-tRNA synthetase (COG0143; EC 6.1.1.10): DESGI_RS00450 (WP_006523170.1, 518 aa)
  tRNA(Met) + L-methionine + ATP = L-methionyl-tRNA(Met) + AMP + diphosphate
- PheS, Phenylalanyl-tRNA synthetase alpha subunit (COG0016; EC 6.1.1.20): DESGI_RS08045 (WP_006522388.1, 340 aa)
  tRNA(Phe) + L-phenylalanine + ATP = L-phenylalanyl-tRNA(Phe) + AMP + diphosphate + H(+)
- PheT, Phenylalanyl-tRNA synthetase beta subunit (COG0072; EC 6.1.1.20): DESGI_RS08050 (WP_006522387.1, 807 aa)
  tRNA(Phe) + L-phenylalanine + ATP = L-phenylalanyl-tRNA(Phe) + AMP + diphosphate + H(+)
- ProS, Prolyl-tRNA synthetase (COG0442; EC 6.1.1.15): DESGI_RS08735 (WP_006522467.1, 571 aa)
  tRNA(Pro) + L-proline + ATP = L-prolyl-tRNA(Pro) + AMP + diphosphate
- SerS, Seryl-tRNA synthetase (COG0172; EC 6.1.1.11): DESGI_RS00085 (WP_006524620.1, 422 aa)
  (1) tRNA(Ser) + L-serine + ATP = L-seryl-tRNA(Ser) + AMP + diphosphate + H(+). (2) tRNA(Sec) + L-serine + ATP = L-seryl-tRNA(Sec) + AMP + diphosphate + H(+)
- SepRS, O-phosphoseryl-tRNA(Cys) synthetase (COG2024; EC 6.1.1.27): DESGI_RS18610 (WP_006524409.1, 277 aa)
  tRNA(Cys) + O-phospho-L-serine + ATP = O-phospho-L-seryl-tRNA(Cys) + AMP + diphosphate
- TrpS, Tryptophanyl-tRNA synthetase (COG0180; EC 6.1.1.2): DESGI_RS12215 (WP_006521693.1, 324 aa)
  tRNA(Trp) + L-tryptophan + ATP = L-tryptophyl-tRNA(Trp) + AMP + diphosphate + H(+)
- TyrS, Tyrosyl-tRNA synthetase (COG0162; EC 6.1.1.1): DESGI_RS20140 (WP_006521462.1, 407 aa)
  tRNA(Tyr) + L-tyrosine + ATP = L-tyrosyl-tRNA(Tyr) + AMP + diphosphate + H(+)
- ThrS, Threonyl-tRNA synthetase (COG0441; EC 6.1.1.3): DESGI_RS08020 (WP_041285319.1, 636 aa)
  tRNA(Thr) + L-threonine + ATP = L-threonyl-tRNA(Thr) + AMP + diphosphate + H(+)
- ValS, Valyl-tRNA synthetase (COG0525; EC 6.1.1.9): DESGI_RS15750 (WP_006523319.1, 885 aa)
  tRNA(Val) + L-valine + ATP = L-valyl-tRNA(Val) + AMP + diphosphate
Not found in this genome: GRS1 (COG0423), LysS (COG1384)

Pathway or system: Aminoacyl-tRNA synthetases.
